AGORA2 Granulicatella elegans ATCC 700633, a genome-scale metabolic model of Granulicatella elegans ATCC 700633: subsystems with one or two reactions
Reactions are grouped by the subsystem they have in other AGORA2 strains.

Benzoate degradation
- 2-Hydroxymuconate ⇌ 4-Oxalocrotonate in the cytoplasm. 4-oxalocrotonate tautomerase (EC 5.3.2.6), encoded by g.2649.peg.837.

Tyrosine metabolism
- 3,4-Dihydroxymandelaldehyde + proton + Nicotinamide adenine dinucleotide - reduced ⇌ 3,4-Dihydroxyphenylethyleneglycol + Nicotinamide adenine dinucleotide in the cytoplasm. 3, 4-Dihydroxyphenylethyleneglycol:NAD+ Oxidoreductase (EC 1.1.1.1), encoded by g.2649.peg.585.
- 2-Oxoglutarate + L-tyrosine ⇌ 3-(4-hydroxyphenyl)pyruvate + L-glutamate in the cytoplasm. Tyrosine Transaminase (EC 2.6.1.1, 2.6.1.5, 2.6.1.57, 2.6.1.9), encoded by 626369.3.1121_21.peg or 626369.3.276_21.peg or 626369.3.936_21.peg.

Beta-alanine metabolism
- 4-Aminobutanal + Water + Nicotinamide adenine dinucleotide → 4-Aminobutanoate + 2 proton + Nicotinamide adenine dinucleotide - reduced in the cytoplasm. Aminobutyraldehyde Dehydrogenase (EC 1.2.1.-, 1.2.1.19, 1.2.1.3), encoded by g.2649.peg.262.

Tryptophan metabolism
- 2 Acetyl-CoA ⇌ Acetoacetyl-CoA + Coenzyme A in the cytoplasm. Acetyl Coenzyme A C-Acetyltransferase (EC 2.3.1.9), encoded by g.2649.peg.871 or g.2649.peg.871.

Butanoate metabolism
- crotonoyl-CoA(4-) + proton + Nicotinamide adenine dinucleotide - reduced ⇌ Butanoyl-CoA + Nicotinamide adenine dinucleotide in the cytoplasm. acyl-CoA dehydrogenase (butanoyl-CoA) (EC 1.3.8.1), encoded by g.2649.peg.1292.
- proton + trans-Hex-2-enoyl-CoA + Nicotinamide adenine dinucleotide - reduced ⇌ Hexanoyl-CoA (n-C6:0CoA) + Nicotinamide adenine dinucleotide in the cytoplasm. acyl-CoA dehydrogenase (hexanoyl-CoA) (EC 1.3.8.1), encoded by g.2649.peg.1292.

Ascorbate and aldarate metabolism
- L-ascorbate-6-phosphate + Water → 3-keto-L-gulonate-6-phosphate + proton in the cytoplasm. L-ascorbate 6-phosphate lactonase (EC 3.1.1.-), encoded by g.2649.peg.1476.
- D-Galactarate → 5-Dehydro-4-deoxy-D-glucarate + Water in the cytoplasm. galactarate dehydratase (EC 4.2.1.42), encoded by g.2649.peg.460.

Biotin metabolism
- Holocarboxylase (biotin covalent bound to Lys residue of apoC) + ATP + Bicarbonate → ADP + Carboxybiotin-carboxyl-carrier protein + proton + hydrogenphosphate in the cytoplasm. biotin-carboxyl-carrier-protein:carbon-dioxide ligase (ADP-forming), encoded by g.2649.peg.506 and unknown gene and g.2649.peg.222 and g.2649.peg.344.

Heme synthesis
- Coproporphyrinogen III + 2 proton + O2 → 2 Carbon dioxide + 2 Water + Protoporphyrinogen IX in the cytoplasm. Coproporphyrinogen Oxidase (O2 Required) (EC 1.3.3.3), encoded by g.2649.peg.1389.
- Fe2+ + Protoporphyrin → 2 proton + Protoheme in the cytoplasm. Ferrochelatase, Cytosol, encoded by g.2649.peg.1662.

Tetrahydrobiopterin metabolism
- 6,7-dihydrobiopterin + proton + Nicotinamide adenine dinucleotide - reduced → Nicotinamide adenine dinucleotide + 5,6,7,8-tetrahydrobiopterin in the cytoplasm. 6, 7-Dihydropteridine Reductase (EC 1.5.1.34), encoded by g.2649.peg.461.
- 6,7-dihydrobiopterin + proton + Nicotinamide adenine dinucleotide phosphate - reduced → Nicotinamide adenine dinucleotide phosphate + 5,6,7,8-tetrahydrobiopterin in the cytoplasm. NADPH:6, 7-Dihydropteridine Oxidoreductase Ec:1.5.1.34, encoded by g.2649.peg.461.

Urea cycle
- L-Glutamate 5-semialdehyde → 1-Pyrroline-5-carboxylate + Water + proton in the cytoplasm. L-Glutamate 5-Semialdehyde Dehydratase (Spontaneous), no gene assigned.
- Carbamoyl phosphate + Ornithine ⇌ L-citrulline + proton + hydrogenphosphate in the cytoplasm. ornithine carbamoyltransferase (EC 2.1.3.3), encoded by 626369.3.1500_21.peg.

Lipopolysaccharide biosynthesis
- hydrogenphosphate + Sucrose ⇌ D-Fructose + D-Glucose 1-phosphate in the cytoplasm. Glucosyltransferase IV, reversible (EC 2.4.1.-), encoded by g.2649.peg.689.
- CTP + 3-Deoxy-D-manno-2-octulosonate → CMP-3-deoxy-D-manno-octulosonate + Diphosphate in the cytoplasm. 3-deoxy-manno-octulosonate cytidylyltransferase (EC 2.7.7.38), encoded by g.2649.peg.1652.

tRNA Charging
- ATP + L-glutamate + tRNA (Glu) → AMP + L-Glutamyl-tRNA(Glu) + Diphosphate in the cytoplasm. Glutamyl-tRNA synthetase (EC 6.1.1.17), encoded by g.2649.peg.435.

Biosynthesis of siderophore group nonribosomal peptides
- Water + Isochorismate → 2,3-Dihydro-2,3-dihydroxybenzoate + Pyruvate in the cytoplasm. isochorismatase (EC 3.3.2.1), encoded by g.2649.peg.1317.

Histidine metabolism
- Water + N-Formyl-L-glutamate ⇌ Formate + L-glutamate in the cytoplasm. Nforglu[c] amidohydrolase (EC 3.5.1.68), encoded by g.2649.peg.1463.

Unassigned
- proton + Oxaloacetate → Carbon dioxide + Pyruvate in the cytoplasm. Oxaloacetate Decarboxylase (EC 1.1.1.38, 1.1.1.40, 4.1.1.-, 4.1.1.3), encoded by g.2649.peg.1103.
- ATP + D-glycerate → 3-Phospho-D-glycerate + ADP + proton in the cytoplasm. ATP:(R)-Glycerate 3-Phosphotransferase Ec:2.7.1.31, encoded by g.2649.peg.625 or g.2649.peg.639.

Oxidative phosphorylation
- Water + Diphosphate → proton + 2 hydrogenphosphate in the cytoplasm. Inorganic Diphosphatase (EC 3.6.1.1), encoded by g.2649.peg.1058.

Plant polysaccharide degradation
- Water + Raffinose → D-Fructose + Melibiose in the cytoplasm. raffinose hydrolyzing enzyme (EC 3.2.1.26), encoded by g.2649.peg.184.

Vitamin A metabolism
- Nicotinamide adenine dinucleotide + All-trans-Retinol ⇌ proton + Nicotinamide adenine dinucleotide - reduced + All-trans-Retinal in the cytoplasm. Retinol Dehydrogenase (All-Trans) (EC 1.1.1.1, 1.1.1.105), encoded by g.2649.peg.585.

Lipoate metabolism
- ATP + Lipoate ⇌ lipoyl-AMP(1-) + Diphosphate in the cytoplasm. RE1944 (EC 2.3.1.65), encoded by g.2649.peg.1323 or g.2649.peg.161.

Selenoamino acid metabolism
- Water + Se-Adenosylselenohomocysteine → Adenosine + Selenohomocysteine in the cytoplasm. Se-Adenosylselenohomocysteine Hydrolase (EC 3.3.1.1), encoded by g.2649.peg.1317.

ROS detoxification
- 2 proton + 2 superoxide → Hydrogen peroxide + O2 in the cytoplasm. Superoxide Dismutase (EC 1.15.1.1), encoded by g.2649.peg.1568.
- Hydrogen peroxide + Reduced thioredoxin → 2 Water + Oxidized thioredoxin in the cytoplasm. hydrogen peroxide reductase (thioredoxin) (EC 1.11.1.7), encoded by g.2649.peg.1556 or g.2649.peg.701.

Steroid metabolism
- 3beta-hydroxyandrost-5-en-17-one 3-sulfate(1-) + Water → 3beta-hydroxyandrost-5-en-17-one + proton + sulfate in the cytoplasm. Steryl-Sulfatase (EC 3.1.6.2), encoded by g.2649.peg.24.

Nucleotide sugar metabolism
- dTDP-glucose(2-) → dTDP-4-dehydro-6-deoxy-alpha-D-glucose(2-) + Water in the cytoplasm. DTDPglucose 4, 6-Dehydratase (EC 4.2.1.46), encoded by g.2649.peg.460.

Others
- Water + Peptide-L-methionine + Oxidized thioredoxin ⇌ Peptide-L-methionine (R)-S-oxide + Reduced thioredoxin in the cytoplasm. Peptide-methionine thioredoxin-disulfide S-oxidoreductase, encoded by g.2649.peg.1502 or g.2649.peg.710.

Sulfur metabolism
- proton + Nicotinamide adenine dinucleotide phosphate - reduced + Oxidized thioredoxin ⇌ Nicotinamide adenine dinucleotide phosphate + Reduced thioredoxin in the cytoplasm. Thioredoxin reductase (EC 1.8.1.9), encoded by g.2649.peg.899 or g.2649.peg.69.
- 2 Reduced glutathione + thiosulfate(2-) ⇌ Oxidized glutathione + Hydrogen sulfide + Sulfite in the cytoplasm. Thiosulfate thiol sulfurtransferase, encoded by g.2649.peg.493 or g.2649.peg.1285.

CoA catabolism
- N-[(R)-pantothenoyl]-L-cysteinate + ATP ⇌ N-((R)-4-Phosphopantothenoyl)-L-cysteine + ADP + proton in the cytoplasm. ATP:Pantothenate 4-Phosphotransferase (EC 2.7.1.33), encoded by g.2649.peg.1261.

Bile acid synthesis
- Nicotinamide adenine dinucleotide + 5beta-cholestane-3alpha,7alpha,26-triol ⇌ proton + Nicotinamide adenine dinucleotide - reduced + 3alpha,7alpha-dihydroxy-5beta-cholestan-26-al in the cytoplasm. Alcohol Dehydrogenase Bile Acid Biosynthesis, encoded by g.2649.peg.585.